D-ribose degradation in Nicoletella semolina

Class: Carbohydrate metabolism. Proteins placed by automatic annotation (unreviewed entries).

Sub-pathway: D-ribose 5-phosphate from beta-D-ribopyranose
Step 1 of 2: D-ribose pyranase (EC 5.4.99.62). Genes: rbsD (EV693_11020, A0A4R2N6U1)
  beta-D-ribopyranose = beta-D-ribofuranose [RHEA:25432]
Step 2 of 2: ribokinase (EC 2.7.1.15). Genes: rbsK (EV693_11024, A0A4R2N6V9)
  D-ribose + ATP = D-ribose 5-phosphate + ADP + H(+) [RHEA:13697]
